A KEGG organism pathway
Organism: Galbibacter sp. BG1 (Prokaryotes > Bacteria > Bacteroidota > Galbibacter)
The steps and any description are KEGG's general ones. This genome's genes are matched to them by orthology.
Only part of this genome's gene assignments is listed here.

Reaction sequence 1 (genes listed for only part of it):
(1) Acetyl-CoA + Oxaloacetate <=> Citrate. Citrate + CoA <=> Acetyl-CoA + H2O + Oxaloacetate (R00351, EC 2.3.3.1). Catalysed by citrate synthase: HX109_02705.
(2) Citrate <=> cis-Aconitate. Citrate <=> cis-Aconitate + H2O (R01325, EC 4.2.1.3). Catalysed by aconitate hydratase A / 2-methylisocitrate dehydratase: HX109_00820.
(3) cis-Aconitate <=> Isocitrate. Isocitrate <=> cis-Aconitate + H2O (R01900, EC 4.2.1.3). Catalysed by aconitate hydratase A / 2-methylisocitrate dehydratase: HX109_00820.
(4) Isocitrate => Glyoxylate. Reaction R00479.
(5) Acetyl-CoA + Glyoxylate => (S)-Malate. Reaction R00472 or R00473 then R10612.
(6) (S)-Malate <=> Oxaloacetate. (S)-Malate + NAD+ <=> Oxaloacetate + NADH + H+ (R00342, EC 1.1.1.37). Catalysed by malate dehydrogenase: mdh (HX109_11075).

Reaction sequence 2 (genes listed for only part of it):
(1) Propanoyl-CoA => (S)-Methylmalonyl-CoA. Reaction R01859.
(2) (S)-Methylmalonyl-CoA => (R)-Methylmalonyl-CoA. (R)-Methylmalonyl-CoA <=> (S)-Methylmalonyl-CoA (R02765, EC 5.1.99.1). Catalysed by methylmalonyl-CoA/ethylmalonyl-CoA epimerase: mce (HX109_06050).
(3) (R)-Methylmalonyl-CoA <=> Succinyl-CoA (R00833, EC 5.4.99.2). Catalysed by methylmalonyl-CoA mutase: scpA (HX109_11385), HX109_11390.

Further reactions:
- Acetyl-CoA => Acetoacetyl-CoA. 2 Acetyl-CoA <=> CoA + Acetoacetyl-CoA (R00238, EC 2.3.1.9). Catalysed by acetyl-CoA C-acetyltransferase: HX109_10550.
- (2S)-Ethylmalonyl-CoA <=> (2R)-Ethylmalonyl-CoA (R09979, EC 5.1.99.1). Catalysed by methylmalonyl-CoA/ethylmalonyl-CoA epimerase: mce.
- Hydrogen peroxide => Oxygen. 2 Hydrogen peroxide <=> Oxygen + 2 H2O (R00009, EC 1.11.1.6). Catalysed by catalase: HX109_03125, HX109_15145.
- Glycine => L-Serine. 5,10-Methylenetetrahydrofolate + Glycine + H2O <=> Tetrahydrofolate + L-Serine (R00945, EC 2.1.2.1). Catalysed by glycine hydroxymethyltransferase: HX109_00160.
- Glycine => Ammonia. Glycine + Tetrahydrofolate + NAD+ <=> 5,10-Methylenetetrahydrofolate + Ammonia + CO2 + NADH + H+ (R01221, EC 1.4.1.27). Catalysed by glycine cleavage system P protein (glycine dehydrogenase): gcvP (HX109_02430); dihydrolipoyl dehydrogenase: lpdA (HX109_02375), lpdA (HX109_13320); glycine cleavage system T protein (aminomethyltransferase): gcvT (HX109_13830); glycine cleavage system H protein: gcvH (HX109_07720).
- L-Glutamate => L-Glutamine. ATP + L-Glutamate + Ammonia <=> ADP + Orthophosphate + L-Glutamine (R00253, EC 6.3.1.2). Catalysed by glutamine synthetase: HX109_02080, HX109_02085.
- Acetate => Acetyl-CoA. ATP + Acetate + CoA <=> AMP + Diphosphate + Acetyl-CoA (R00235, EC 6.2.1.1). Catalysed by acetyl-CoA synthetase: acs (HX109_10225).
- 4-Hydroxy-2-oxoglutarate <=> Pyruvate + Glyoxylate (R00470, EC 4.1.3.42). Catalysed by 2-dehydro-3-deoxyphosphogluconate aldolase / (4S)-4-hydroxy-2-oxoglutarate aldolase: HX109_13090, HX109_16200.
- N-Formylderivatives => Formate. 10-Formyltetrahydrofolate + H2O <=> Formate + Tetrahydrofolate (R00944, EC 3.5.1.10). Catalysed by formyltetrahydrofolate deformylase: purU (HX109_02045).

Name of this pathway: Glyoxylate and dicarboxylate metabolism - Galbibacter sp. BG1
KEGG pathway gaa00630
Class: Metabolism > Carbohydrate metabolism

Modules complete in this genome:
- Glycine cleavage system (M00621)
